Pathway: Pantothenate and CoA biosynthesis - Stenotrophomonas aracearum
KEGG pathway sarc00770
Organism: Stenotrophomonas aracearum (Prokaryotes > Bacteria > other Gammaproteobacteria > Stenotrophomonas)
The steps and any description are KEGG's general ones. This genome's genes are matched to them by orthology.
Only part of this genome's gene assignments is listed here.
Class: Metabolism > Metabolism of cofactors and vitamins

[Pantothenate biosynthesis, valine/L-aspartate => pantothenate (module M00119, complete in this genome)]
(1) L-Valine <=> 3-Methyl-2-oxobutanoic acid. L-Valine + 2-Oxoglutarate <=> 3-Methyl-2-oxobutanoic acid + L-Glutamate (R01214, EC 2.6.1.42). Catalysed by branched-chain amino acid aminotransferase: PDM28_03795.
(2) 3-Methyl-2-oxobutanoic acid => 2-Dehydropantoate. 5,10-Methylenetetrahydrofolate + 3-Methyl-2-oxobutanoic acid + H2O <=> Tetrahydrofolate + 2-Dehydropantoate (R01226, EC 2.1.2.11). Catalysed by 3-methyl-2-oxobutanoate hydroxymethyltransferase: panB (PDM28_07440).
(3) 2-Dehydropantoate <=> (R)-Pantoate. (R)-Pantoate + NADP+ <=> 2-Dehydropantoate + NADPH + H+ (R02472, EC 1.1.1.169). Catalysed by 2-dehydropantoate 2-reductase: panE (PDM28_18465).
(4) New starting compound: L-Aspartate => beta-Alanine. L-Aspartate <=> beta-Alanine + CO2 (R00489, EC 4.1.1.11). Catalysed by aspartate 1-decarboxylase: PDM28_07450.
(5) (R)-Pantoate + beta-Alanine => Pantothenate. ATP + (R)-Pantoate + beta-Alanine <=> AMP + Diphosphate + Pantothenate (R02473, EC 6.3.2.1). Catalysed by pantoate--beta-alanine ligase: panC (PDM28_07445).

[Coenzyme A biosynthesis, pantothenate => CoA (module M00120, complete in this genome)]
(1) Pantothenate => D-4'-Phosphopantothenate. Reaction R03018.
(2) D-4'-Phosphopantothenate => (R)-4'-Phosphopantothenoyl-L-cysteine. CTP + D-4'-Phosphopantothenate + L-Cysteine <=> CMP + Diphosphate + (R)-4'-Phosphopantothenoyl-L-cysteine (R04231, EC 6.3.2.5). Catalysed by phosphopantothenoylcysteine decarboxylase / phosphopantothenate---cysteine ligase: coaBC (PDM28_01875).
(3) (R)-4'-Phosphopantothenoyl-L-cysteine => Pantetheine 4'-phosphate. (R)-4'-Phosphopantothenoyl-L-cysteine <=> Pantetheine 4'-phosphate + CO2 (R03269, EC 4.1.1.36). Catalysed by phosphopantothenoylcysteine decarboxylase / phosphopantothenate---cysteine ligase: coaBC.
(4) Pantetheine 4'-phosphate <=> Dephospho-CoA. ATP + Pantetheine 4'-phosphate <=> Diphosphate + Dephospho-CoA (R03035, EC 2.7.7.3). Catalysed by pantetheine-phosphate adenylyltransferase: coaD (PDM28_07595).
(5) Dephospho-CoA => CoA. ATP + Dephospho-CoA <=> ADP + CoA (R00130, EC 2.7.1.24). Catalysed by dephospho-CoA kinase: coaE (PDM28_14945).

[Further reactions]
  Pantetheine 4'-phosphate <=> Dephospho-CoA. Dephospho-CoA + H2O <=> Pantetheine 4'-phosphate + AMP (R03036, EC 3.6.1.9). Catalysed by nucleoside triphosphate diphosphatase: mazG (PDM28_14420).
  (S)-2-Acetolactate => (R)-2,3-Dihydroxy-3-methylbutanoate. (R)-2,3-Dihydroxy-3-methylbutanoate + NADP+ <=> (S)-2-Acetolactate + NADPH + H+ (R04439, EC 1.1.1.86). Catalysed by ketol-acid reductoisomerase: ilvC (PDM28_15570).
  (R)-2,3-Dihydroxy-3-methylbutanoate => 3-Methyl-2-oxobutanoic acid. (R)-2,3-Dihydroxy-3-methylbutanoate <=> 3-Methyl-2-oxobutanoic acid + H2O (R04441, EC 4.2.1.9). Catalysed by dihydroxy-acid dehydratase: ilvD (PDM28_18185).

[Modules complete in this genome]
  Valine/isoleucine biosynthesis, pyruvate => valine / 2-oxobutanoate => isoleucine (M00019)
  Pantothenate biosynthesis, valine/L-aspartate => pantothenate (M00119)
  Coenzyme A biosynthesis, pantothenate => CoA (M00120)
